ecHumanGEM_batch (ecModels, model): Vitamin E metabolism (part 4 of 4)
Organism: Homo sapiens
518 reactions and 55 genes.

- 8.0051e-05 prot_Q15067 [cytosol] + pmet_HMR_6433 [mitochondria] => 9-carboxy-alpha-tocotrienol [mitochondria] + acetyl-CoA [mitochondria] + AMP [mitochondria] + 2 H+ [mitochondria] + H2O2 [mitochondria] + NADH [mitochondria] + PPi [mitochondria]. (No18), encoded by ACOX1.
- 4.6296e-05 prot_Q96CM8 [cytosol] + pmet_HMR_6433 [mitochondria] => 9-carboxy-alpha-tocotrienol [mitochondria] + acetyl-CoA [mitochondria] + AMP [mitochondria] + 2 H+ [mitochondria] + H2O2 [mitochondria] + NADH [mitochondria] + PPi [mitochondria]. (No19), encoded by ACSF2.
- 4.6296e-05 prot_Q6P1M0 [cytosol] + pmet_HMR_6433 [mitochondria] => 9-carboxy-alpha-tocotrienol [mitochondria] + acetyl-CoA [mitochondria] + AMP [mitochondria] + 2 H+ [mitochondria] + H2O2 [mitochondria] + NADH [mitochondria] + PPi [mitochondria]. (No20), encoded by SLC27A4.
- 1.8769e-05 prot_P42765 [cytosol] + pmet_HMR_6433 [mitochondria] => 9-carboxy-alpha-tocotrienol [mitochondria] + acetyl-CoA [mitochondria] + AMP [mitochondria] + 2 H+ [mitochondria] + H2O2 [mitochondria] + NADH [mitochondria] + PPi [mitochondria]. (No21), encoded by ACAA2.
- 5.144e-07 prot_P42126 [cytosol] + pmet_HMR_6433 [mitochondria] => 9-carboxy-alpha-tocotrienol [mitochondria] + acetyl-CoA [mitochondria] + AMP [mitochondria] + 2 H+ [mitochondria] + H2O2 [mitochondria] + NADH [mitochondria] + PPi [mitochondria]. (No22), encoded by ECI1.
- 4.6296e-05 prot_Q4G176 [cytosol] + pmet_HMR_6433 [mitochondria] => 9-carboxy-alpha-tocotrienol [mitochondria] + acetyl-CoA [mitochondria] + AMP [mitochondria] + 2 H+ [mitochondria] + H2O2 [mitochondria] + NADH [mitochondria] + PPi [mitochondria]. (No23), encoded by ACSF3.
- 1.5964e-07 prot_Q8N9L9 [cytosol] + pmet_HMR_6433 [mitochondria] => 9-carboxy-alpha-tocotrienol [mitochondria] + acetyl-CoA [mitochondria] + AMP [mitochondria] + 2 H+ [mitochondria] + H2O2 [mitochondria] + NADH [mitochondria] + PPi [mitochondria]. (No24), encoded by ACOT4.
- 1.5964e-07 prot_Q86TX2 [cytosol] + pmet_HMR_6433 [mitochondria] => 9-carboxy-alpha-tocotrienol [mitochondria] + acetyl-CoA [mitochondria] + AMP [mitochondria] + 2 H+ [mitochondria] + H2O2 [mitochondria] + NADH [mitochondria] + PPi [mitochondria]. (No25), encoded by ACOT1.
- 5.144e-07 prot_O75521 [cytosol] + pmet_HMR_6433 [mitochondria] => 9-carboxy-alpha-tocotrienol [mitochondria] + acetyl-CoA [mitochondria] + AMP [mitochondria] + 2 H+ [mitochondria] + H2O2 [mitochondria] + NADH [mitochondria] + PPi [mitochondria]. (No26), encoded by ECI2.
- 4.5612e-06 prot_Q9UHK6 [cytosol] + pmet_HMR_6433 [mitochondria] => 9-carboxy-alpha-tocotrienol [mitochondria] + acetyl-CoA [mitochondria] + AMP [mitochondria] + 2 H+ [mitochondria] + H2O2 [mitochondria] + NADH [mitochondria] + PPi [mitochondria]. (No27), encoded by AMACR.
- 0.00013228 prot_Q9NUI1 [cytosol] + pmet_HMR_6433 [mitochondria] => 9-carboxy-alpha-tocotrienol [mitochondria] + acetyl-CoA [mitochondria] + AMP [mitochondria] + 2 H+ [mitochondria] + H2O2 [mitochondria] + NADH [mitochondria] + PPi [mitochondria]. (No28), encoded by DECR2.
- 1.5288e-07 prot_Q99714 [cytosol] + pmet_HMR_6432 [mitochondria] => 11-carboxy-alpha-tocotrienol [mitochondria] + AMP [mitochondria] + 2 H+ [mitochondria] + NADH [mitochondria] + PPi [mitochondria] + propanoyl-CoA [mitochondria]. (No2), encoded by HSD17B10.
- 4.9017e-08 prot_P40939 [cytosol] + pmet_HMR_6432 [mitochondria] => 11-carboxy-alpha-tocotrienol [mitochondria] + AMP [mitochondria] + 2 H+ [mitochondria] + NADH [mitochondria] + PPi [mitochondria] + propanoyl-CoA [mitochondria]. (No3), encoded by HADHA.
- 8.0051e-05 prot_O15254 [cytosol] + pmet_HMR_6432 [mitochondria] => 11-carboxy-alpha-tocotrienol [mitochondria] + AMP [mitochondria] + 2 H+ [mitochondria] + NADH [mitochondria] + PPi [mitochondria] + propanoyl-CoA [mitochondria]. (No4), encoded by ACOX3.
- 1.5964e-07 prot_O00154 [cytosol] + pmet_HMR_6432 [mitochondria] => 11-carboxy-alpha-tocotrienol [mitochondria] + AMP [mitochondria] + 2 H+ [mitochondria] + NADH [mitochondria] + PPi [mitochondria] + propanoyl-CoA [mitochondria]. (No5), encoded by ACOT7.
- 1.5964e-07 prot_O14734 [cytosol] + pmet_HMR_6432 [mitochondria] => 11-carboxy-alpha-tocotrienol [mitochondria] + AMP [mitochondria] + 2 H+ [mitochondria] + NADH [mitochondria] + PPi [mitochondria] + propanoyl-CoA [mitochondria]. (No6), encoded by ACOT8.
- 1.5964e-07 prot_P49753 [cytosol] + pmet_HMR_6432 [mitochondria] => 11-carboxy-alpha-tocotrienol [mitochondria] + AMP [mitochondria] + 2 H+ [mitochondria] + NADH [mitochondria] + PPi [mitochondria] + propanoyl-CoA [mitochondria]. (No7), encoded by ACOT2.
- 4.9017e-08 prot_P30084 [cytosol] + pmet_HMR_6432 [mitochondria] => 11-carboxy-alpha-tocotrienol [mitochondria] + AMP [mitochondria] + 2 H+ [mitochondria] + NADH [mitochondria] + PPi [mitochondria] + propanoyl-CoA [mitochondria]. (No8), encoded by ECHS1.
- 4.6296e-05 prot_Q6PCB7 [cytosol] + pmet_HMR_6432 [mitochondria] => 11-carboxy-alpha-tocotrienol [mitochondria] + AMP [mitochondria] + 2 H+ [mitochondria] + NADH [mitochondria] + PPi [mitochondria] + propanoyl-CoA [mitochondria]. (No9), encoded by SLC27A1.
- 6.6138e-11 prot_P51659 [cytosol] + pmet_HMR_6432 [mitochondria] => 11-carboxy-alpha-tocotrienol [mitochondria] + AMP [mitochondria] + 2 H+ [mitochondria] + NADH [mitochondria] + PPi [mitochondria] + propanoyl-CoA [mitochondria]. (No10), encoded by HSD17B4.
- 1.4172e-07 prot_Q14032 [cytosol] + pmet_HMR_6432 [mitochondria] => 11-carboxy-alpha-tocotrienol [mitochondria] + AMP [mitochondria] + 2 H+ [mitochondria] + NADH [mitochondria] + PPi [mitochondria] + propanoyl-CoA [mitochondria]. (No11), encoded by BAAT.
- 1.8769e-05 prot_P55084 [cytosol] + pmet_HMR_6432 [mitochondria] => 11-carboxy-alpha-tocotrienol [mitochondria] + AMP [mitochondria] + 2 H+ [mitochondria] + NADH [mitochondria] + PPi [mitochondria] + propanoyl-CoA [mitochondria]. (No12), encoded by HADHB.
- 1.5288e-07 prot_Q16836 [cytosol] + pmet_HMR_6432 [mitochondria] => 11-carboxy-alpha-tocotrienol [mitochondria] + AMP [mitochondria] + 2 H+ [mitochondria] + NADH [mitochondria] + PPi [mitochondria] + propanoyl-CoA [mitochondria]. (No13), encoded by HADH.
- 4.6296e-05 prot_O14975 [cytosol] + pmet_HMR_6432 [mitochondria] => 11-carboxy-alpha-tocotrienol [mitochondria] + AMP [mitochondria] + 2 H+ [mitochondria] + NADH [mitochondria] + PPi [mitochondria] + propanoyl-CoA [mitochondria]. (No14), encoded by SLC27A2.
- 4.6296e-05 prot_Q5K4L6 [cytosol] + pmet_HMR_6432 [mitochondria] => 11-carboxy-alpha-tocotrienol [mitochondria] + AMP [mitochondria] + 2 H+ [mitochondria] + NADH [mitochondria] + PPi [mitochondria] + propanoyl-CoA [mitochondria]. (No15), encoded by SLC27A3.
- 4.6296e-05 prot_Q4L235 [cytosol] + pmet_HMR_6432 [mitochondria] => 11-carboxy-alpha-tocotrienol [mitochondria] + AMP [mitochondria] + 2 H+ [mitochondria] + NADH [mitochondria] + PPi [mitochondria] + propanoyl-CoA [mitochondria]. (No16), encoded by AASDH.
- 8.0051e-05 prot_Q15067 [cytosol] + pmet_HMR_6432 [mitochondria] => 11-carboxy-alpha-tocotrienol [mitochondria] + AMP [mitochondria] + 2 H+ [mitochondria] + NADH [mitochondria] + PPi [mitochondria] + propanoyl-CoA [mitochondria]. (No17), encoded by ACOX1.
- 4.6296e-05 prot_Q96CM8 [cytosol] + pmet_HMR_6432 [mitochondria] => 11-carboxy-alpha-tocotrienol [mitochondria] + AMP [mitochondria] + 2 H+ [mitochondria] + NADH [mitochondria] + PPi [mitochondria] + propanoyl-CoA [mitochondria]. (No18), encoded by ACSF2.
- 4.6296e-05 prot_Q6P1M0 [cytosol] + pmet_HMR_6432 [mitochondria] => 11-carboxy-alpha-tocotrienol [mitochondria] + AMP [mitochondria] + 2 H+ [mitochondria] + NADH [mitochondria] + PPi [mitochondria] + propanoyl-CoA [mitochondria]. (No19), encoded by SLC27A4.
- 1.8769e-05 prot_P42765 [cytosol] + pmet_HMR_6432 [mitochondria] => 11-carboxy-alpha-tocotrienol [mitochondria] + AMP [mitochondria] + 2 H+ [mitochondria] + NADH [mitochondria] + PPi [mitochondria] + propanoyl-CoA [mitochondria]. (No20), encoded by ACAA2.
- 4.6296e-05 prot_Q4G176 [cytosol] + pmet_HMR_6432 [mitochondria] => 11-carboxy-alpha-tocotrienol [mitochondria] + AMP [mitochondria] + 2 H+ [mitochondria] + NADH [mitochondria] + PPi [mitochondria] + propanoyl-CoA [mitochondria]. (No21), encoded by ACSF3.
- 1.5964e-07 prot_Q8N9L9 [cytosol] + pmet_HMR_6432 [mitochondria] => 11-carboxy-alpha-tocotrienol [mitochondria] + AMP [mitochondria] + 2 H+ [mitochondria] + NADH [mitochondria] + PPi [mitochondria] + propanoyl-CoA [mitochondria]. (No22), encoded by ACOT4.
- 1.5964e-07 prot_Q86TX2 [cytosol] + pmet_HMR_6432 [mitochondria] => 11-carboxy-alpha-tocotrienol [mitochondria] + AMP [mitochondria] + 2 H+ [mitochondria] + NADH [mitochondria] + PPi [mitochondria] + propanoyl-CoA [mitochondria]. (No23), encoded by ACOT1.
- 4.5612e-06 prot_Q9UHK6 [cytosol] + pmet_HMR_6432 [mitochondria] => 11-carboxy-alpha-tocotrienol [mitochondria] + AMP [mitochondria] + 2 H+ [mitochondria] + NADH [mitochondria] + PPi [mitochondria] + propanoyl-CoA [mitochondria]. (No24), encoded by AMACR.
- gamma-tocotrienol + H+ + NADPH + O2 => pmet_HMR_6441 in the cytosol. (arm), encoded by CYP4F11 or CYP4F22 or CYP4F2 or CYP4F8 or CYP4F3.
- 0.0006065 prot_Q9HBI6 + pmet_HMR_6441 => 13-hydroxy-gamma-tocotrienol + H2O + NADP+ in the cytosol. (No1), encoded by CYP4F11.
- 13-hydroxy-gamma-tocotrienol + H+ + 2 NADPH + 2 O2 => pmet_HMR_6443 in the cytosol. (arm), encoded by CYP4F11 or CYP4F22 or CYP4F2 or CYP4F8 or CYP4F3.
- 0.0006065 prot_Q9HBI6 + pmet_HMR_6443 => 13-carboxy-gamma-tocotrienol + 3 H2O + 2 NADP+ in the cytosol. (No1), encoded by CYP4F11.
- 0.00021617 prot_Q6NT55 + pmet_HMR_6443 => 13-carboxy-gamma-tocotrienol + 3 H2O + 2 NADP+ in the cytosol. (No2), encoded by CYP4F22.
- 0.0006065 prot_P78329 + pmet_HMR_6443 => 13-carboxy-gamma-tocotrienol + 3 H2O + 2 NADP+ in the cytosol. (No3), encoded by CYP4F2.
- 0.00021617 prot_P98187 + pmet_HMR_6443 => 13-carboxy-gamma-tocotrienol + 3 H2O + 2 NADP+ in the cytosol. (No4), encoded by CYP4F8.
- 2.354e-05 prot_Q08477 + pmet_HMR_6443 => 13-carboxy-gamma-tocotrienol + 3 H2O + 2 NADP+ in the cytosol. (No5), encoded by CYP4F3.
- 0.00010808 prot_Q6NT55 + pmet_HMR_6441 => 13-hydroxy-gamma-tocotrienol + H2O + NADP+ in the cytosol. (No2), encoded by CYP4F22.
- 0.0006065 prot_P78329 + pmet_HMR_6441 => 13-hydroxy-gamma-tocotrienol + H2O + NADP+ in the cytosol. (No3), encoded by CYP4F2.
- 0.00010808 prot_P98187 + pmet_HMR_6441 => 13-hydroxy-gamma-tocotrienol + H2O + NADP+ in the cytosol. (No4), encoded by CYP4F8.
- 1.177e-05 prot_Q08477 + pmet_HMR_6441 => 13-hydroxy-gamma-tocotrienol + H2O + NADP+ in the cytosol. (No5), encoded by CYP4F3.
- gamma-tocotrienol + H+ + NADPH + O2 => pmet_HMR_6442 in the endoplasmic reticulum. (arm), encoded by CYP4F11 or CYP4F22 or CYP4F2 or CYP4F8 or CYP4F3.
- 0.0006065 prot_Q9HBI6 [cytosol] + pmet_HMR_6442 [endoplasmic reticulum] => 13-hydroxy-gamma-tocotrienol [endoplasmic reticulum] + H2O [endoplasmic reticulum] + NADP+ [endoplasmic reticulum]. (No1), encoded by CYP4F11.
- 13-hydroxy-gamma-tocotrienol + H+ + 2 NADPH + 2 O2 => pmet_HMR_6444 in the endoplasmic reticulum. (arm), encoded by CYP4F11 or CYP4F22 or CYP4F2 or CYP4F8 or CYP4F3.
- 0.0006065 prot_Q9HBI6 [cytosol] + pmet_HMR_6444 [endoplasmic reticulum] => 13-carboxy-gamma-tocotrienol [endoplasmic reticulum] + 3 H2O [endoplasmic reticulum] + 2 NADP+ [endoplasmic reticulum]. (No1), encoded by CYP4F11.
- 0.00021617 prot_Q6NT55 [cytosol] + pmet_HMR_6444 [endoplasmic reticulum] => 13-carboxy-gamma-tocotrienol [endoplasmic reticulum] + 3 H2O [endoplasmic reticulum] + 2 NADP+ [endoplasmic reticulum]. (No2), encoded by CYP4F22.
- 0.0006065 prot_P78329 [cytosol] + pmet_HMR_6444 [endoplasmic reticulum] => 13-carboxy-gamma-tocotrienol [endoplasmic reticulum] + 3 H2O [endoplasmic reticulum] + 2 NADP+ [endoplasmic reticulum]. (No3), encoded by CYP4F2.
- 0.00021617 prot_P98187 [cytosol] + pmet_HMR_6444 [endoplasmic reticulum] => 13-carboxy-gamma-tocotrienol [endoplasmic reticulum] + 3 H2O [endoplasmic reticulum] + 2 NADP+ [endoplasmic reticulum]. (No4), encoded by CYP4F8.
- 2.354e-05 prot_Q08477 [cytosol] + pmet_HMR_6444 [endoplasmic reticulum] => 13-carboxy-gamma-tocotrienol [endoplasmic reticulum] + 3 H2O [endoplasmic reticulum] + 2 NADP+ [endoplasmic reticulum]. (No5), encoded by CYP4F3.
- 0.00010808 prot_Q6NT55 [cytosol] + pmet_HMR_6442 [endoplasmic reticulum] => 13-hydroxy-gamma-tocotrienol [endoplasmic reticulum] + H2O [endoplasmic reticulum] + NADP+ [endoplasmic reticulum]. (No2), encoded by CYP4F22.
- 0.0006065 prot_P78329 [cytosol] + pmet_HMR_6442 [endoplasmic reticulum] => 13-hydroxy-gamma-tocotrienol [endoplasmic reticulum] + H2O [endoplasmic reticulum] + NADP+ [endoplasmic reticulum]. (No3), encoded by CYP4F2.
- 0.00010808 prot_P98187 [cytosol] + pmet_HMR_6442 [endoplasmic reticulum] => 13-hydroxy-gamma-tocotrienol [endoplasmic reticulum] + H2O [endoplasmic reticulum] + NADP+ [endoplasmic reticulum]. (No4), encoded by CYP4F8.
- 1.177e-05 prot_Q08477 [cytosol] + pmet_HMR_6442 [endoplasmic reticulum] => 13-hydroxy-gamma-tocotrienol [endoplasmic reticulum] + H2O [endoplasmic reticulum] + NADP+ [endoplasmic reticulum]. (No5), encoded by CYP4F3.
- gamma-tocopherol + H+ + NADPH + O2 => pmet_HMR_6465 in the endoplasmic reticulum. (arm), encoded by CYP4F11 or CYP4F22 or CYP4F2 or CYP4F8 or CYP4F3.
- 0.0006065 prot_Q9HBI6 [cytosol] + pmet_HMR_6465 [endoplasmic reticulum] => 13-hydroxy-gamma-tocopherol [endoplasmic reticulum] + H2O [endoplasmic reticulum] + NADP+ [endoplasmic reticulum]. (No1), encoded by CYP4F11.
- 13-hydroxy-gamma-tocopherol + H+ + 2 NADPH + 2 O2 => pmet_HMR_6467 in the endoplasmic reticulum. (arm), encoded by CYP4F11 or CYP4F22 or CYP4F2 or CYP4F8 or CYP4F3.
- 0.0006065 prot_Q9HBI6 [cytosol] + pmet_HMR_6467 [endoplasmic reticulum] => 13-carboxy-gamma-tocopherol [endoplasmic reticulum] + 3 H2O [endoplasmic reticulum] + 2 NADP+ [endoplasmic reticulum]. (No1), encoded by CYP4F11.
- 0.00021617 prot_Q6NT55 [cytosol] + pmet_HMR_6467 [endoplasmic reticulum] => 13-carboxy-gamma-tocopherol [endoplasmic reticulum] + 3 H2O [endoplasmic reticulum] + 2 NADP+ [endoplasmic reticulum]. (No2), encoded by CYP4F22.
- 0.0006065 prot_P78329 [cytosol] + pmet_HMR_6467 [endoplasmic reticulum] => 13-carboxy-gamma-tocopherol [endoplasmic reticulum] + 3 H2O [endoplasmic reticulum] + 2 NADP+ [endoplasmic reticulum]. (No3), encoded by CYP4F2.
- 0.00021617 prot_P98187 [cytosol] + pmet_HMR_6467 [endoplasmic reticulum] => 13-carboxy-gamma-tocopherol [endoplasmic reticulum] + 3 H2O [endoplasmic reticulum] + 2 NADP+ [endoplasmic reticulum]. (No4), encoded by CYP4F8.
- 2.354e-05 prot_Q08477 [cytosol] + pmet_HMR_6467 [endoplasmic reticulum] => 13-carboxy-gamma-tocopherol [endoplasmic reticulum] + 3 H2O [endoplasmic reticulum] + 2 NADP+ [endoplasmic reticulum]. (No5), encoded by CYP4F3.
- 0.00010808 prot_Q6NT55 [cytosol] + pmet_HMR_6465 [endoplasmic reticulum] => 13-hydroxy-gamma-tocopherol [endoplasmic reticulum] + H2O [endoplasmic reticulum] + NADP+ [endoplasmic reticulum]. (No2), encoded by CYP4F22.
- 0.0006065 prot_P78329 [cytosol] + pmet_HMR_6465 [endoplasmic reticulum] => 13-hydroxy-gamma-tocopherol [endoplasmic reticulum] + H2O [endoplasmic reticulum] + NADP+ [endoplasmic reticulum]. (No3), encoded by CYP4F2.
- 0.00010808 prot_P98187 [cytosol] + pmet_HMR_6465 [endoplasmic reticulum] => 13-hydroxy-gamma-tocopherol [endoplasmic reticulum] + H2O [endoplasmic reticulum] + NADP+ [endoplasmic reticulum]. (No4), encoded by CYP4F8.
- 1.177e-05 prot_Q08477 [cytosol] + pmet_HMR_6465 [endoplasmic reticulum] => 13-hydroxy-gamma-tocopherol [endoplasmic reticulum] + H2O [endoplasmic reticulum] + NADP+ [endoplasmic reticulum]. (No5), encoded by CYP4F3.
- alpha-tocopherol + H+ + NADPH + O2 => pmet_HMR_6476 in the cytosol. (arm), encoded by CYP4F11 or CYP4F22 or CYP4F2 or CYP4F8 or CYP4F3.
- 0.0006065 prot_Q9HBI6 + pmet_HMR_6476 => 13-hydroxy-alpha-tocopherol + H2O + NADP+ in the cytosol. (No1), encoded by CYP4F11.
- 13-hydroxy-alpha-tocopherol + H+ + 2 NADPH + 2 O2 => pmet_HMR_6478 in the cytosol. (arm), encoded by CYP4F11 or CYP4F22 or CYP4F2 or CYP4F8 or CYP4F3.
- 0.0006065 prot_Q9HBI6 + pmet_HMR_6478 => 13-carboxy-alpha-tocopherol + 3 H2O + 2 NADP+ in the cytosol. (No1), encoded by CYP4F11.
- 0.00021617 prot_Q6NT55 + pmet_HMR_6478 => 13-carboxy-alpha-tocopherol + 3 H2O + 2 NADP+ in the cytosol. (No2), encoded by CYP4F22.
- 0.0006065 prot_P78329 + pmet_HMR_6478 => 13-carboxy-alpha-tocopherol + 3 H2O + 2 NADP+ in the cytosol. (No3), encoded by CYP4F2.
- 0.00021617 prot_P98187 + pmet_HMR_6478 => 13-carboxy-alpha-tocopherol + 3 H2O + 2 NADP+ in the cytosol. (No4), encoded by CYP4F8.
- 2.354e-05 prot_Q08477 + pmet_HMR_6478 => 13-carboxy-alpha-tocopherol + 3 H2O + 2 NADP+ in the cytosol. (No5), encoded by CYP4F3.
- 0.00010808 prot_Q6NT55 + pmet_HMR_6476 => 13-hydroxy-alpha-tocopherol + H2O + NADP+ in the cytosol. (No2), encoded by CYP4F22.
- 0.0006065 prot_P78329 + pmet_HMR_6476 => 13-hydroxy-alpha-tocopherol + H2O + NADP+ in the cytosol. (No3), encoded by CYP4F2.
- 0.00010808 prot_P98187 + pmet_HMR_6476 => 13-hydroxy-alpha-tocopherol + H2O + NADP+ in the cytosol. (No4), encoded by CYP4F8.
- 1.177e-05 prot_Q08477 + pmet_HMR_6476 => 13-hydroxy-alpha-tocopherol + H2O + NADP+ in the cytosol. (No5), encoded by CYP4F3.
- alpha-tocopherol + H+ + NADPH + O2 => pmet_HMR_6477 in the endoplasmic reticulum. (arm), encoded by CYP4F11 or CYP4F22 or CYP4F2 or CYP4F8 or CYP4F3.
- 0.0006065 prot_Q9HBI6 [cytosol] + pmet_HMR_6477 [endoplasmic reticulum] => 13-hydroxy-alpha-tocopherol [endoplasmic reticulum] + H2O [endoplasmic reticulum] + NADP+ [endoplasmic reticulum]. (No1), encoded by CYP4F11.
- 13-hydroxy-alpha-tocopherol + H+ + 2 NADPH + 2 O2 => pmet_HMR_6479 in the endoplasmic reticulum. (arm), encoded by CYP4F11 or CYP4F22 or CYP4F2 or CYP4F8 or CYP4F3.
- 0.0006065 prot_Q9HBI6 [cytosol] + pmet_HMR_6479 [endoplasmic reticulum] => 13-carboxy-alpha-tocopherol [endoplasmic reticulum] + 3 H2O [endoplasmic reticulum] + 2 NADP+ [endoplasmic reticulum]. (No1), encoded by CYP4F11.
- 0.00021617 prot_Q6NT55 [cytosol] + pmet_HMR_6479 [endoplasmic reticulum] => 13-carboxy-alpha-tocopherol [endoplasmic reticulum] + 3 H2O [endoplasmic reticulum] + 2 NADP+ [endoplasmic reticulum]. (No2), encoded by CYP4F22.
- 0.0006065 prot_P78329 [cytosol] + pmet_HMR_6479 [endoplasmic reticulum] => 13-carboxy-alpha-tocopherol [endoplasmic reticulum] + 3 H2O [endoplasmic reticulum] + 2 NADP+ [endoplasmic reticulum]. (No3), encoded by CYP4F2.
- 0.00021617 prot_P98187 [cytosol] + pmet_HMR_6479 [endoplasmic reticulum] => 13-carboxy-alpha-tocopherol [endoplasmic reticulum] + 3 H2O [endoplasmic reticulum] + 2 NADP+ [endoplasmic reticulum]. (No4), encoded by CYP4F8.
- 2.354e-05 prot_Q08477 [cytosol] + pmet_HMR_6479 [endoplasmic reticulum] => 13-carboxy-alpha-tocopherol [endoplasmic reticulum] + 3 H2O [endoplasmic reticulum] + 2 NADP+ [endoplasmic reticulum]. (No5), encoded by CYP4F3.
- 0.00010808 prot_Q6NT55 [cytosol] + pmet_HMR_6477 [endoplasmic reticulum] => 13-hydroxy-alpha-tocopherol [endoplasmic reticulum] + H2O [endoplasmic reticulum] + NADP+ [endoplasmic reticulum]. (No2), encoded by CYP4F22.
- 0.0006065 prot_P78329 [cytosol] + pmet_HMR_6477 [endoplasmic reticulum] => 13-hydroxy-alpha-tocopherol [endoplasmic reticulum] + H2O [endoplasmic reticulum] + NADP+ [endoplasmic reticulum]. (No3), encoded by CYP4F2.
- 0.00010808 prot_P98187 [cytosol] + pmet_HMR_6477 [endoplasmic reticulum] => 13-hydroxy-alpha-tocopherol [endoplasmic reticulum] + H2O [endoplasmic reticulum] + NADP+ [endoplasmic reticulum]. (No4), encoded by CYP4F8.
- 1.177e-05 prot_Q08477 [cytosol] + pmet_HMR_6477 [endoplasmic reticulum] => 13-hydroxy-alpha-tocopherol [endoplasmic reticulum] + H2O [endoplasmic reticulum] + NADP+ [endoplasmic reticulum]. (No5), encoded by CYP4F3.
- alpha-tocotrienol + monodehydroascorbate => alpha-tocotrienoxyl radical + ascorbate in the cytosol. HMR_6423, no gene assigned.
- alpha-tocotrienoxyl radical + ascorbate => alpha-tocotrienol + monodehydroascorbate in the cytosol. (reversible), no gene assigned.
- alpha-tocotrienol + H+ + NADPH + O2 => pmet_HMR_6426 in the cytosol. (arm), encoded by CYP4F11 or CYP4F22 or CYP4F2 or CYP4F8 or CYP4F3.
- 0.0006065 prot_Q9HBI6 + pmet_HMR_6426 => 13-hydroxy-alpha-tocotrienol + H2O + NADP+ in the cytosol. (No1), encoded by CYP4F11.
- 13-hydroxy-alpha-tocotrienol + H+ + 2 NADPH + 2 O2 => pmet_HMR_6428 in the cytosol. (arm), encoded by CYP4F11 or CYP4F22 or CYP4F2 or CYP4F8 or CYP4F3.
- 0.0006065 prot_Q9HBI6 + pmet_HMR_6428 => 13-carboxy-alpha-tocotrienol + 3 H2O + 2 NADP+ in the cytosol. (No1), encoded by CYP4F11.
- 0.00021617 prot_Q6NT55 + pmet_HMR_6428 => 13-carboxy-alpha-tocotrienol + 3 H2O + 2 NADP+ in the cytosol. (No2), encoded by CYP4F22.
- 0.0006065 prot_P78329 + pmet_HMR_6428 => 13-carboxy-alpha-tocotrienol + 3 H2O + 2 NADP+ in the cytosol. (No3), encoded by CYP4F2.
- 0.00021617 prot_P98187 + pmet_HMR_6428 => 13-carboxy-alpha-tocotrienol + 3 H2O + 2 NADP+ in the cytosol. (No4), encoded by CYP4F8.
- 2.354e-05 prot_Q08477 + pmet_HMR_6428 => 13-carboxy-alpha-tocotrienol + 3 H2O + 2 NADP+ in the cytosol. (No5), encoded by CYP4F3.
- 0.00010808 prot_Q6NT55 + pmet_HMR_6426 => 13-hydroxy-alpha-tocotrienol + H2O + NADP+ in the cytosol. (No2), encoded by CYP4F22.
- 0.0006065 prot_P78329 + pmet_HMR_6426 => 13-hydroxy-alpha-tocotrienol + H2O + NADP+ in the cytosol. (No3), encoded by CYP4F2.
- 0.00010808 prot_P98187 + pmet_HMR_6426 => 13-hydroxy-alpha-tocotrienol + H2O + NADP+ in the cytosol. (No4), encoded by CYP4F8.
- 1.177e-05 prot_Q08477 + pmet_HMR_6426 => 13-hydroxy-alpha-tocotrienol + H2O + NADP+ in the cytosol. (No5), encoded by CYP4F3.
- alpha-tocopheryl hydroquinone [cytosol] + ubiquinone [mitochondria] => alpha-tocopheryl quinone [cytosol] + ubiquinol [mitochondria]. HMR 6500, no gene assigned.
- alpha-tocopheryl quinone [cytosol] + ubiquinol [mitochondria] => alpha-tocopheryl hydroquinone [cytosol] + ubiquinone [mitochondria]. (reversible), no gene assigned.
- alpha-tocopheryl hydroquinone + ubiquinone => alpha-tocopheryl quinone + ubiquinol in the cytosol. RE2327 (EC 1.14.99.10), no gene assigned.
- alpha-tocopheryl quinone => 8alpha-hydroxytocopherone in the cytosol. (reversible), no gene assigned.
- 8alpha-hydroxytocopherone => alpha-tocopheryl quinone in the cytosol. HMR_6501, no gene assigned.
- alpha-tocopheryl quinone + ubiquinol => alpha-tocopheryl hydroquinone + ubiquinone in the cytosol. RE2327C (reversible) (EC 1.14.99.10), no gene assigned.
- H2O + 7,8-Epoxy-8Alpha-Hydroperoxytocopherone => H2O2 + 5,6-Epoxy-Alpha-Tocopheryl Quinone in the cytosol. RE2375 (EC 1.14.14.1), no gene assigned.
- H2O2 + 5,6-Epoxy-Alpha-Tocopheryl Quinone => H2O + 7,8-Epoxy-8Alpha-Hydroperoxytocopherone in the cytosol. RE2375C (reversible) (EC 1.14.14.1), no gene assigned.
- H2O + 4Alpha,5-Epoxy-8Alpha-Hydroperoxytocopherone => H2O2 + 2,3-Epoxy-Alpha-Tocopheryl Quinone in the cytosol. RE2377, no gene assigned.
- H2O2 + 2,3-Epoxy-Alpha-Tocopheryl Quinone => H2O + 4Alpha,5-Epoxy-8Alpha-Hydroperoxytocopherone in the cytosol. RE2377C (reversible), no gene assigned.
- gamma-carboxyethyl-hydroxychroman + UDP-glucuronate => pmet_HMR_6490 in the cytosol. (arm), encoded by UGT2B10 or UGT2A3 or UGT2B28 or UGT3A1 or UGT2B4 or UGT1A6 or UGT3A2 or UGT2B7 or UGT2A1 or UGT2B15 or UGT2B17 or UGT2B11 or UGT1A5 or UGT1A9 or UGT1A1 or ENSG00000242366 or UGT1A10 or UGT1A3 or UGT1A7 or UGT1A4.
- 5.0875e-08 prot_P36537 + pmet_HMR_6490 => gamma-CEHC-glucuronide + UDP in the cytosol. (No1), encoded by UGT2B10.
- gamma-CEHC-glucuronide + H2O => pmet_HMR_6492 in the cytosol. (arm), encoded by KL or GUSB.
- 1.0064e-06 prot_Q9UEF7 + pmet_HMR_6492 => gamma-carboxyethyl-hydroxychroman + glucuronate + H+ in the cytosol. (No1), encoded by KL.
- gamma-carboxyethyl-hydroxychroman + glucuronate + H+ => pmet_HMR_6492_REV in the cytosol. (reversible) (arm), encoded by KL or GUSB.
- 1.0064e-06 prot_Q9UEF7 + pmet_HMR_6492_REV => gamma-CEHC-glucuronide + H2O in the cytosol. (reversible) (No1), encoded by KL.
- 1.0064e-06 prot_P08236 + pmet_HMR_6492_REV => gamma-CEHC-glucuronide + H2O in the cytosol. (reversible) (No2), encoded by GUSB.
- 1.0064e-06 prot_P08236 + pmet_HMR_6492 => gamma-carboxyethyl-hydroxychroman + glucuronate + H+ in the cytosol. (No2), encoded by GUSB.
- 5.0875e-08 prot_Q6UWM9 + pmet_HMR_6490 => gamma-CEHC-glucuronide + UDP in the cytosol. (No2), encoded by UGT2A3.
- 5.0875e-08 prot_Q9BY64 + pmet_HMR_6490 => gamma-CEHC-glucuronide + UDP in the cytosol. (No3), encoded by UGT2B28.
- 5.0875e-08 prot_Q6NUS8 + pmet_HMR_6490 => gamma-CEHC-glucuronide + UDP in the cytosol. (No4), encoded by UGT3A1.
- 5.0875e-08 prot_P06133 + pmet_HMR_6490 => gamma-CEHC-glucuronide + UDP in the cytosol. (No5), encoded by UGT2B4.
- 5.0875e-08 prot_P19224 + pmet_HMR_6490 => gamma-CEHC-glucuronide + UDP in the cytosol. (No6), encoded by UGT1A6.
- 5.0875e-08 prot_Q3SY77 + pmet_HMR_6490 => gamma-CEHC-glucuronide + UDP in the cytosol. (No7), encoded by UGT3A2.
- 5.0875e-08 prot_P16662 + pmet_HMR_6490 => gamma-CEHC-glucuronide + UDP in the cytosol. (No8), encoded by UGT2B7.
- 5.0875e-08 prot_Q9Y4X1 + pmet_HMR_6490 => gamma-CEHC-glucuronide + UDP in the cytosol. (No9), encoded by UGT2A1.
- 5.0875e-08 prot_P54855 + pmet_HMR_6490 => gamma-CEHC-glucuronide + UDP in the cytosol. (No10), encoded by UGT2B15.
- 5.0875e-08 prot_O75795 + pmet_HMR_6490 => gamma-CEHC-glucuronide + UDP in the cytosol. (No11), encoded by UGT2B17.
- 5.0875e-08 prot_O75310 + pmet_HMR_6490 => gamma-CEHC-glucuronide + UDP in the cytosol. (No12), encoded by UGT2B11.
- 5.0875e-08 prot_P35504 + pmet_HMR_6490 => gamma-CEHC-glucuronide + UDP in the cytosol. (No13), encoded by UGT1A5.
- 5.0875e-08 prot_O60656 + pmet_HMR_6490 => gamma-CEHC-glucuronide + UDP in the cytosol. (No14), encoded by UGT1A9.
- 5.0875e-08 prot_P22309 + pmet_HMR_6490 => gamma-CEHC-glucuronide + UDP in the cytosol. (No15), encoded by UGT1A1.
- 5.0875e-08 prot_Q9HAW9 + pmet_HMR_6490 => gamma-CEHC-glucuronide + UDP in the cytosol. (No16), encoded by ENSG00000242366.
- 5.0875e-08 prot_Q9HAW8 + pmet_HMR_6490 => gamma-CEHC-glucuronide + UDP in the cytosol. (No17), encoded by UGT1A10.
- 5.0875e-08 prot_P35503 + pmet_HMR_6490 => gamma-CEHC-glucuronide + UDP in the cytosol. (No18), encoded by UGT1A3.
- 5.0875e-08 prot_Q9HAW7 + pmet_HMR_6490 => gamma-CEHC-glucuronide + UDP in the cytosol. (No19), encoded by UGT1A7.
- 5.0875e-08 prot_P22310 + pmet_HMR_6490 => gamma-CEHC-glucuronide + UDP in the cytosol. (No20), encoded by UGT1A4.
- 3-carboxy-alpha-chromanol + UDP-glucuronate => pmet_HMR_6495 in the cytosol. (arm), encoded by UGT2B10 or UGT2A3 or UGT2B28 or UGT3A1 or UGT2B4 or UGT1A6 or UGT3A2 or UGT2B7 or UGT2A1 or UGT2B15 or UGT2B17 or UGT2B11 or UGT1A5 or UGT1A9 or UGT1A1 or ENSG00000242366 or UGT1A10 or UGT1A3 or UGT1A7 or UGT1A4.
- 5.0875e-08 prot_P36537 + pmet_HMR_6495 => alpha-CEHC-glucuronide + UDP in the cytosol. (No1), encoded by UGT2B10.
- alpha-CEHC-glucuronide + H2O => pmet_HMR_6496 in the cytosol. (arm), encoded by KL or GUSB.
- 1.0064e-06 prot_Q9UEF7 + pmet_HMR_6496 => 3-carboxy-alpha-chromanol + glucuronate + H+ in the cytosol. (No1), encoded by KL.
- 1.0064e-06 prot_P08236 + pmet_HMR_6496 => 3-carboxy-alpha-chromanol + glucuronate + H+ in the cytosol. (No2), encoded by GUSB.
- 5.0875e-08 prot_Q6UWM9 + pmet_HMR_6495 => alpha-CEHC-glucuronide + UDP in the cytosol. (No2), encoded by UGT2A3.
- 5.0875e-08 prot_Q9BY64 + pmet_HMR_6495 => alpha-CEHC-glucuronide + UDP in the cytosol. (No3), encoded by UGT2B28.
- 5.0875e-08 prot_Q6NUS8 + pmet_HMR_6495 => alpha-CEHC-glucuronide + UDP in the cytosol. (No4), encoded by UGT3A1.
- 5.0875e-08 prot_P06133 + pmet_HMR_6495 => alpha-CEHC-glucuronide + UDP in the cytosol. (No5), encoded by UGT2B4.
- 5.0875e-08 prot_P19224 + pmet_HMR_6495 => alpha-CEHC-glucuronide + UDP in the cytosol. (No6), encoded by UGT1A6.
- 5.0875e-08 prot_Q3SY77 + pmet_HMR_6495 => alpha-CEHC-glucuronide + UDP in the cytosol. (No7), encoded by UGT3A2.
- 5.0875e-08 prot_P16662 + pmet_HMR_6495 => alpha-CEHC-glucuronide + UDP in the cytosol. (No8), encoded by UGT2B7.
- 5.0875e-08 prot_Q9Y4X1 + pmet_HMR_6495 => alpha-CEHC-glucuronide + UDP in the cytosol. (No9), encoded by UGT2A1.
- 5.0875e-08 prot_P54855 + pmet_HMR_6495 => alpha-CEHC-glucuronide + UDP in the cytosol. (No10), encoded by UGT2B15.
- 5.0875e-08 prot_O75795 + pmet_HMR_6495 => alpha-CEHC-glucuronide + UDP in the cytosol. (No11), encoded by UGT2B17.
- 5.0875e-08 prot_O75310 + pmet_HMR_6495 => alpha-CEHC-glucuronide + UDP in the cytosol. (No12), encoded by UGT2B11.
- 5.0875e-08 prot_P35504 + pmet_HMR_6495 => alpha-CEHC-glucuronide + UDP in the cytosol. (No13), encoded by UGT1A5.
- 5.0875e-08 prot_O60656 + pmet_HMR_6495 => alpha-CEHC-glucuronide + UDP in the cytosol. (No14), encoded by UGT1A9.
- 5.0875e-08 prot_P22309 + pmet_HMR_6495 => alpha-CEHC-glucuronide + UDP in the cytosol. (No15), encoded by UGT1A1.
- 5.0875e-08 prot_Q9HAW9 + pmet_HMR_6495 => alpha-CEHC-glucuronide + UDP in the cytosol. (No16), encoded by ENSG00000242366.
- 5.0875e-08 prot_Q9HAW8 + pmet_HMR_6495 => alpha-CEHC-glucuronide + UDP in the cytosol. (No17), encoded by UGT1A10.
- 5.0875e-08 prot_P35503 + pmet_HMR_6495 => alpha-CEHC-glucuronide + UDP in the cytosol. (No18), encoded by UGT1A3.
- 5.0875e-08 prot_Q9HAW7 + pmet_HMR_6495 => alpha-CEHC-glucuronide + UDP in the cytosol. (No19), encoded by UGT1A7.
- 5.0875e-08 prot_P22310 + pmet_HMR_6495 => alpha-CEHC-glucuronide + UDP in the cytosol. (No20), encoded by UGT1A4.